Mycobactin biosynthesis in Segniliparus rugosus ATCC BAA-974

Class: Siderophore biosynthesis. Proteins placed by automatic annotation (unreviewed entries).

Other members. Genes: HMPREF9336_00442 (E5XLS3), HMPREF9336_00443 (E5XLS4), HMPREF9336_00444 (E5XLS5), HMPREF9336_00448 (E5XLS9)
